A KEGG organism pathway
Organism: Spiroplasma phoeniceum (Prokaryotes > Bacteria > Mycoplasmatota > Spiroplasma)
Genes are placed on KEGG's reference pathway by orthology. The organism may not use every step.

Reaction sequence 1 (genes listed for only part of it):
Step 1: D-Ribulose 5-phosphate + Formaldehyde => D-arabino-Hex-3-ulose 6-phosphate. Reaction R05338. No gene is listed for this step.
Step 2: D-arabino-Hex-3-ulose 6-phosphate => D-Fructose 6-phosphate. Reaction R05339. No gene is listed for this step.
Step 3: D-Fructose 6-phosphate => D-Fructose 1,6-bisphosphate. ATP + D-Fructose 6-phosphate <=> ADP + D-Fructose 1,6-bisphosphate (R00756, EC 2.7.1.11). Catalysed by 6-phosphofructokinase 1: SDAV_001643.
Step 4: D-Fructose 1,6-bisphosphate <=> D-Glyceraldehyde 3-phosphate. D-Fructose 1,6-bisphosphate <=> Glycerone phosphate + D-Glyceraldehyde 3-phosphate (R01068, EC 4.1.2.13). Catalysed by fructose-bisphosphate aldolase, class II: SDAV_002219.

Further reactions:
- Glycine => L-Serine. 5,10-Methylenetetrahydrofolate + Glycine + H2O <=> Tetrahydrofolate + L-Serine (R00945, EC 2.1.2.1). Catalysed by glycine hydroxymethyltransferase: SDAV_002177.
- 2-Phospho-D-glycerate <=> Phosphoenolpyruvate. 2-Phospho-D-glycerate <=> Phosphoenolpyruvate + H2O (R00658, EC 4.2.1.11). Catalysed by enolase 1/2/3: SDAV_001792.
- Acetate <=> Acetyl phosphate. ATP + Acetate <=> ADP + Acetyl phosphate (R00315, EC 2.7.2.1). Catalysed by acetate kinase: SDAV_001800.
- Acetyl phosphate <=> Acetyl-CoA. Acetyl-CoA + Orthophosphate <=> CoA + Acetyl phosphate (R00230, EC 2.3.1.8). Catalysed by phosphate acetyltransferase: SDAV_001801.
- D-Fructose 1,6-bisphosphate => D-Fructose 6-phosphate. D-Fructose 1,6-bisphosphate + H2O <=> D-Fructose 6-phosphate + Orthophosphate (R00762, EC 3.1.3.11). Catalysed by fructose-1,6-bisphosphatase II: SDAV_001983.
- L-Serine => 5,10-Methylenetetrahydromethanopterin. L-Serine + 5,6,7,8-Tetrahydromethanopterin <=> 5,10-Methylenetetrahydromethanopterin + Glycine + H2O (R09099, EC 2.1.2.1). Catalysed by glycine hydroxymethyltransferase: SDAV_002177.
- 2-Phospho-D-glycerate <=> 3-Phospho-D-glycerate (R01518, EC 5.4.2.12). Catalysed by 2,3-bisphosphoglycerate-independent phosphoglycerate mutase: SDAV_00677.

Name of this pathway: Methane metabolism - Spiroplasma phoeniceum
KEGG pathway sphh00680
Class: Metabolism > Energy metabolism

Methane is metabolized principally by methanotrophs and methanogens in the global carbon cycle. Methanotrophs consume methane as the only source of carbon, while methanogens produce methane as a metabolic byproduct. Methylotrophs, which are microorganisms that can obtain energy for growth by oxidizing one-carbon compounds, such as methanol and methane, are situated between methanotrophs and methanogens. Methanogens can obtain energy for growth by converting a limited number of substrates to methane under anaerobic conditions. Three types of methanogenic pathways are known: CO2 to methane, methanol to methane, and acetate to methane. Methanogens use 2-mercaptoethanesulfonate (CoM; coenzyme M) as the terminal methyl carrier in methanogenesis and have four enzymes for CoM biosynthesis. Coenzyme B-Coenzyme M heterodisulfide reductase (Hdr), requiring for the final reaction steps of methanogenic pathway, is divided into two types: cytoplasmic HdrABC in most methanogens and membrane-bound HdrED in Methanosarcina species. In methanotrophs and methyltrophs methane is oxidized to form formaldehyde, which is at the diverging point for further oxidation to CO2 for energy source and assimilation for biosynthesis. There are three pathways that convert formaldehyde to C2 or C3 compounds: serine pathway, ribulose monophosphate pathway, and xylulose monophosphate pathway. The first two pathways are found in prokaryotes and the third is found in yeast. As a special case of methylotrophs, various amines can be used as carbon sources in trimethylamine metabolism.
